Carbohydrate-active enzymes of one genome, by CAZy family (locus or protein name [GenBank protein]).
Glycoside Hydrolases (GH) in 45 proteins; GlycosylTransferases (GT) in 42 proteins; Polysaccharide Lyases (PL) in 1 proteins; Carbohydrate Esterases (CE) in 5 proteins; Carbohydrate-Binding Modules (CBM) in 14 proteins

GH1
  NYQ11_01205 [WJS91202.1]
  NYQ11_15205 [WJS90641.1]
GH3
  NYQ11_10860 [WJS89827.1]
  NYQ11_13070 [WJS90239.1]
  NYQ11_13945 [WJS90403.1]
GH5+CBM2
  NYQ11_05985 [WJS92095.1]
GH6
  NYQ11_02585 [WJS91458.1]
GH8
  NYQ11_15175 [WJS90635.1]
GH13
  NYQ11_09005 [WJS92603.1]
  NYQ11_09000 (GlgX) [WJS89488.1]
  NYQ11_00770 [WJS91116.1]
  NYQ11_06700 (TreS) [WJS92588.1]
  NYQ11_14415 [WJS90490.1]
  NYQ11_02140 (TreY) [WJS91373.1]
  NYQ11_14390 [WJS90486.1]
GH15
  NYQ11_15660 [WJS90730.1]
  NYQ11_12605 [WJS90151.1]
GH30+CBM13
  NYQ11_14610 [WJS90526.1]
GH31
  NYQ11_14435 [WJS90494.1]
GH35
  NYQ11_14640 [WJS90530.1]
GH36
  NYQ11_05780 [WJS92057.1]
  NYQ11_00245 [WJS91012.1]
GH38
  NYQ11_12345 [WJS90101.1]
GH39
  NYQ11_16060 [WJS90805.1]
GH43
  NYQ11_11830 [WJS90008.1]
  NYQ11_11835 [WJS90009.1]
GH43+CBMnc+CBMnc
  NYQ11_16310 [WJS90854.1]
GH43+GH43
  NYQ11_14470 [WJS90501.1]
GH43+GH51
  NYQ11_14985 [WJS90597.1]
GH51
  NYQ11_14970 [WJS90594.1]
  NYQ11_14635 [WJS90529.1]
GH63
  NYQ11_14440 [WJS90495.1]
GH65
  NYQ11_12215 [WJS90077.1]
GH76
  NYQ11_04410 [WJS91802.1]
GH176
  NYQ11_11225 [WJS89896.1]
GH193
  NYQ11_13095 [WJS90244.1]
GHnc
  NYQ11_14365 (fragment) [WJS92649.1]
GT2
  NYQ11_15160 [WJS90632.1]
  NYQ11_06820 [WJS92249.1]
  NYQ11_03925 [WJS91713.1]
  NYQ11_04155 [WJS91754.1]
  NYQ11_04170 [WJS91757.1]
  NYQ11_04150 [WJS91753.1]
  NYQ11_14325 [WJS90474.1]
  NYQ11_04110 [WJS91746.1]
  NYQ11_04200 [WJS91763.1]
  NYQ11_06500 [WJS92191.1]
  NYQ11_04195 [WJS91762.1]
  NYQ11_04030 [WJS91733.1]
  NYQ11_04080 [WJS91740.1]
  NYQ11_10245 [WJS89720.1]
  NYQ11_01740 [WJS91302.1]
  NYQ11_02575 [WJS91456.1]
GT4
  NYQ11_04165 [WJS91756.1]
  NYQ11_09770 (fragment) [WJS92609.1]
  NYQ11_04175 [WJS91758.1]
  NYQ11_09790 [WJS89633.1]
  NYQ11_09795 [WJS89634.1]
  NYQ11_02950 [WJS91525.1]
  NYQ11_14345 [WJS90478.1]
  NYQ11_09780 (fragment) [WJS89631.1]
  NYQ11_15695 [WJS92658.1]
  NYQ11_05385 [WJS91985.1]
  NYQ11_12455 [WJS90122.1]
  NYQ11_06990 (GlgA) [WJS92283.1]
  NYQ11_15690 [WJS90736.1]
GT9
  NYQ11_04040 [WJS91735.1]
GT20
  NYQ11_09525 [WJS89588.1]
GT35
  NYQ11_05180 [WJS91945.1]
GT39
  NYQ11_10840 [WJS89823.1]
GT51
  NYQ11_12020 [WJS90044.1]
GT119
  NYQ11_06175 (FtsW) [WJS92131.1]
  NYQ11_00115 [WJS90987.1]
GTnc
  NYQ11_14940 [WJS90588.1]
  NYQ11_09785 [WJS89632.1]
  NYQ11_04220 [WJS91767.1]
  NYQ11_09860 [WJS89646.1]
  NYQ11_14355 [WJS90480.1]
  NYQ11_04025 [WJS91732.1]
CE1
  NYQ11_09425 [WJS89569.1]
CE7
  NYQ11_14995 [WJS90599.1]
  NYQ11_14830 [WJS90566.1]
CE9
  NYQ11_16495 (NagA) [WJS90891.1]
  NYQ11_12225 (fragment) [WJS90079.1]
CBM6
  NYQ11_14745 [WJS90550.1]
CBM13
  NYQ11_00475 (fragment) [WJS91058.1]
CBM32+PL42
  NYQ11_14855 [WJS90571.1]
CBM35
  NYQ11_14710 [WJS90543.1]
CBM35+CBM35+CBM35+GH39
  NYQ11_14465 [WJS90500.1]
CBM35+GH39+CBM35+CBM35
  NYQ11_00265 [WJS91016.1]
  NYQ11_05775 [WJS92056.1]
CBM48+GH13
  NYQ11_02135 (GlgX) [WJS91372.1]
  NYQ11_09010 (GlgB) [WJS89489.1]
  NYQ11_02145 (TreZ) [WJS91374.1]
CBM50+CBM50+GH184
  NYQ11_06120 [WJS92121.1]

This is Microbacterium testaceum D12.